Organism: Candidatus Caldarchaeum subterraneum, genome GCA_000270325.1 (Nitrososphaerota); 2 of 12 orthologous groups of one pathway present.

- RlmE, 23S rRNA U2552 (ribose-2'-O)-methylase RlmE/FtsJ (COG0293; EC 2.1.1.166): CSUB_C0285 (BAJ50146.1, 224 aa)
- RlmL, 23S rRNA G2445 N2-methylase RlmL (COG0116; EC 2.1.1.173): CSUB_C1144 (BAJ50996.1, 377 aa)
Not found in this genome: RlmF (COG3129), RlmH (COG1576), RlmJ (COG2961), RlmK (COG1092), RlmM (COG2933), RlmN (COG0820), RlhA (COG0826), RluA (COG0564), MrnC (COG1939), YhaM (COG3481)

Pathway or system: 23S rRNA modification.
